One subsystem of Path2Models BMID000000141242, a genome-scale metabolic model of Helicobacter acinonychis (strain Sheeba): 2 reactions and 3 genes.
The model assigns no subsystems; reactions are grouped by the KEGG pathway of their KEGG reaction, so a group may be only a fragment of its pathway. Arrows are two-way because the pipeline did not curate directions.

1. Urea amidohydrolase, EC 3.5.1.5
   2 H(+) + urea + H2O ⇌ CO(2) + 2 NH4(+)  (intracellular)
   Genes: ureB or ureA or ureA or ureB
   KEGG R00131

2. R05572, EC 3.8.1.-
   H2O + deisopropylatrazine ⇌ H(+) + Cl(-) + 4-amino-6-(ethylamino)-1,3,5-triazin-2-ol  (intracellular)
   Genes: mqnF
   KEGG R05572

Genes: ureB, ureA, mqnF

Subsystem: Atrazine degradation